Organism: Miscanthus sinensis
Source: MapMan bin assignment (PLAZA 5.0)

Metal chelator transporter (25):
Misin05G123800, Misin05G130400, Misin05G131800, Misin06G106600, Misin06G113000, Misin06G113300, Misin06G115400, Misin09G011600, Misin09G011700, Misin09G011800, Misin09G012500, Misin09G096100, Misin09G179000, Misin10G032300, Misin10G032400, Misin10G032600, Misin10G079200, Misin14G021100, Misin14G049700, Misin15G006500, Misin15G006600, Misin15G006700, Misin15G040100, Misin15G099100, MisinT483100

Metal chelator transporter (14):
Misin10G021600, Misin02G282000, Misin14G037700, Misin09G025200, Misin14G037600, Misin14G037400, Misin08G233900, Misin01G293300, Misin15G048400, Misin15G048500, Misin15G048700, Misin07G436200, Misin14G037300, Misin15G048600

Phosphate transporter (6):
Misin07G442500, Misin18G012900, Misin08G239700, Misin19G019000, Misin12G193100, Misin11G191900

MapMan bin: Solute transport > carrier-mediated transport > MFS superfamily > DHA-1 family
Identifier: 24.2.2.2
Parent bin: Solute transport > carrier-mediated transport > MFS superfamily
Child terms with annotated genes: Solute transport > carrier-mediated transport > MFS superfamily > DHA-1 family > metal chelator transporter (ZIF/TOM) (25); Solute transport > carrier-mediated transport > MFS superfamily > DHA-1 family > metal chelator transporter (TCR) (14); Solute transport > carrier-mediated transport > MFS superfamily > DHA-1 family > phosphate transporter (PHT5) (6)
